Biosynthesis of vancomycin group antibiotics - Clostridium scindens
KEGG pathway csci01055
Organism: Clostridium scindens (Prokaryotes > Bacteria > Clostridia > Lachnoclostridium)
Genes are placed on KEGG's reference pathway by orthology. The organism may not use every step.
Class: Metabolism > Metabolism of terpenoids and polyketides

## Reactions
* dTDP-glucose => dTDP-4-oxo-6-deoxy-D-glucose. dTDP-glucose <=> dTDP-4-oxo-6-deoxy-D-glucose + H2O (R06513, EC 4.2.1.46). Catalysed by dTDP-glucose 4,6-dehydratase: rffG_1 (HDCHBGLK_03608).
* (S)-4-Hydroxymandelate => 4-Hydroxyphenylglyoxylate. (S)-4-Hydroxymandelate + Oxygen <=> 4-Hydroxyphenylglyoxylate + Hydrogen peroxide (R06633, EC 1.1.3.46). Catalysed by 4-hydroxymandelate oxidase: hmo (HDCHBGLK_02317).
